Organism: Brochothrix campestris FSL F6-1037. Proteins placed by automatic annotation (unreviewed entries).

Sub-pathway: nicotinate D-ribonucleotide from nicotinate
Step 1 of 1: nicotinate phosphoribosyltransferase (EC 6.3.4.21). Genes: BCAMP_01865 (W7CY72)
  5-phospho-alpha-D-ribose 1-diphosphate + nicotinate + ATP + H2O = nicotinate beta-D-ribonucleotide + ADP + phosphate + diphosphate [RHEA:36163]

Sub-pathway: deamido-NAD(+) from nicotinate D-ribonucleotide
Step 1 of 1: nicotinate-nucleotide adenylyltransferase (EC 2.7.7.18). Genes: nadD (BCAMP_11645, W7CEV9)
  nicotinate beta-D-ribonucleotide + ATP + H(+) = deamido-NAD(+) + diphosphate [RHEA:22860]

Sub-pathway: NAD(+) from deamido-NAD(+) (ammonia route)
Step 1 of 1: NAD(+) synthase (EC 6.3.1.5). Genes: nadE (BCAMP_01860, W7D1S9)
  deamido-NAD(+) + NH4(+) + ATP = AMP + diphosphate + NAD(+) + H(+) [RHEA:21188]

Pathway: NAD(+) biosynthesis (cofactor biosynthesis) in Brochothrix campestris FSL F6-1037.
